Pantothenate/CoA biosynthesis in Paraphotobacterium marinum NSCS20N07D

Genome GCF_002216855.1 (Gammaproteobacteria); 7 of 13 orthologous groups present.

- PanB, Ketopantoate hydroxymethyltransferase (COG0413; EC 2.1.2.11): CF386_RS10905 (WP_089074463.1, 263 aa)
- PanE, Ketopantoate reductase (COG1893; EC 1.1.1.169): CF386_RS05345 (WP_089073376.1, 302 aa)
- GadA, Aspartate 1-decarboxylase (COG0076; EC 4.1.1.11): CF386_RS00020 (WP_089072499.1, 476 aa), CF386_RS00315 (WP_089072553.1, 959 aa)
- PanC, Pantothenate synthetase (pantoate--beta-alanine ligase, AMP-forming) (COG0414; EC 6.3.2.1): CF386_RS01980 (WP_089072813.1, 283 aa)
- CoaBC, Phosphopantothenoylcysteine synthetase (COG0452; EC 4.1.1.36;EC 6.3.2.5): CF386_RS02865 (WP_089072970.1, 411 aa)
- CoaD, Phosphopantetheine adenylyltransferase (COG0669; EC 2.7.7.3): CF386_RS02845 (WP_089072967.1, 158 aa)
- CoaE, Dephospho-CoA kinase (COG0237; EC 2.7.1.24): CF386_RS02050 (WP_089072824.1, 198 aa)
Not found in this genome: PanD (COG0853), aPPS (COG1701), CoaA (COG1072), PanK (COG5146), PoK (COG1829), CAB4 (COG1019)
